Gut microbiome atlas model msp_0317: genome-scale metabolic model of unclassified Clostridiales 5 (metagenomic species pangenome msp_0317)
An automatically built model of a metagenomic species pangenome from the Human Gut Microbiome Atlas. It has no gene rules.

The model has 1673 reactions, 1693 metabolites and 0 genes. Metabolites by compartment: cytosol 1537, boundary 155, extracellularC 1.
The model file names no subsystems; reactions are grouped by the subsystem or pathway that their identifiers have in BiGG, VMH, KEGG or MetaCyc, so a group may be only a fragment of its pathway.

Subsystems (reactions, genes):
- Reactions with no subsystem: 466, 0
- Transport: 166, 0
- Exchange and demand reactions: 145, 0
- Purine metabolism: 69, 0
- Pyrimidine metabolism: 52, 0
- Arginine and proline metabolism: 26, 0
- Cysteine and methionine metabolism: 25, 0
- Glycolysis / Gluconeogenesis: 22, 0
- Amino sugar and nucleotide sugar metabolism: 20, 0
- Porphyrin and chlorophyll metabolism: 20, 0
- Alanine, aspartate and glutamate metabolism: 20, 0
- Fatty acid biosynthesis: 19, 0
- Starch and sucrose metabolism: 18, 0
- Aminoacyl-tRNA biosynthesis: 18, 0
- Nicotinate and nicotinamide metabolism: 17, 0
- Galactose metabolism: 17, 0
- Glycerophospholipid metabolism: 16, 0
- One carbon pool by folate: 16, 0
- Terpenoid backbone biosynthesis: 16, 0
- Lysine biosynthesis: 15, 0
- Glycine, serine and threonine metabolism: 14, 0
- Pentose and glucuronate interconversions: 14, 0
- Phenylalanine metabolism: 14, 0
- Pentose phosphate pathway: 14, 0
- Glycerolipid metabolism: 13, 0
- Pantothenate and CoA biosynthesis: 12, 0
- Pyruvate metabolism: 12, 0
- Tryptophan metabolism: 12, 0
- Propanoate metabolism: 12, 0
- Histidine metabolism: 12, 0
- Drug metabolism - other enzymes: 12, 0
- Fatty Acid Degradation: 11, 0
- Citrate cycle (TCA cycle): 11, 0
- Folate biosynthesis: 11, 0
- Chloroalkane and chloroalkene degradation: 11, 0
- Ubiquinone and other terpenoid-quinone biosynthesis: 11, 0
- Thiamine metabolism: 10, 0
- Phenylalanine, tyrosine and tryptophan biosynthesis: 10, 0
- Butanoate metabolism: 10, 0
- Valine, leucine and isoleucine degradation: 9, 0
- Nitrogen metabolism: 8, 0
- Glyoxylate and dicarboxylate metabolism: 8, 0
- Fructose and mannose metabolism: 8, 0
- Benzoate degradation: 8, 0
- Primary bile acid biosynthesis: 8, 0
- Peptidoglycan biosynthesis: 8, 0
- Lysine degradation: 7, 0
- Fatty acid elongation: 7, 0
- Cyanoamino acid metabolism: 7, 0
- Methane metabolism: 6, 0
- Aminobenzoate degradation: 6, 0
- Sphingolipid metabolism: 6, 0
- alpha-Linolenic acid metabolism: 6, 0
- Vitamin B6 metabolism: 5, 0
- Glutathione metabolism: 5, 0
- Chlorocyclohexane and chlorobenzene degradation: 5, 0
- Arachidonic acid metabolism: 5, 0
- Riboflavin metabolism: 4, 0
- Streptomycin biosynthesis: 4, 0
- Carbon fixation in photosynthetic organisms: 4, 0
- Tyrosine metabolism: 4, 0
- Inositol phosphate metabolism: 4, 0
- Ascorbate and aldarate metabolism: 4, 0
- Phenylpropanoid biosynthesis: 4, 0
- Selenocompound metabolism: 4, 0
- Steroid hormone biosynthesis: 4, 0
- Ether lipid metabolism: 4, 0
- Taurine and hypotaurine metabolism: 3, 0
- D-Glutamine and D-glutamate metabolism: 3, 0
- D-Alanine metabolism: 3, 0
- beta-Alanine metabolism: 3, 0
- Sulfur metabolism: 3, 0
- Biotin metabolism: 3, 0
- Valine, leucine and isoleucine biosynthesis: 3, 0
- Toluene degradation: 3, 0
- Caprolactam degradation: 3, 0
- Styrene degradation: 3, 0
- Synthesis and degradation of ketone bodies: 2, 0
- L-idonate degradation: 2, 0
- C5-Branched dibasic acid metabolism: 2, 0
- Phosphonate and phosphinate metabolism: 2, 0
- Ethylbenzene degradation: 2, 0
- Biosynthesis of 12-, 14- and 16-membered macrolides: 2, 0
- Limonene and pinene degradation: 2, 0
- Biosynthesis of ansamycins: 2, 0
- Naphthalene degradation: 2, 0
- adenosylcobalamin biosynthesis II (aerobic): 2, 0
- Lipoic acid metabolism: 2, 0
- Geraniol degradation: 2, 0
- Diterpenoid biosynthesis: 2, 0
- (aminomethyl)phosphonate degradation: 1, 0
- pyruvate fermentation to acetate and lactate I: 1, 0
- superoxide radicals degradation: 1, 0
- superpathway of chorismate metabolism: 1, 0
- sorbitol biosynthesis II: 1, 0
- beta-alanine biosynthesis II: 1, 0
- glycerol degradation V: 1, 0
- choline-O-sulfate degradation: 1, 0
- succinoglycan biosynthesis: 1, 0
- D-arabinose degradation II: 1, 0
- 4-hydroxyphenylacetate degradation: 1, 0
- sedoheptulose bisphosphate bypass: 1, 0
- L-lysine biosynthesis I: 1, 0
- methylglyoxal degradation VI: 1, 0
- superpathway of seleno-compound metabolism: 1, 0
- arachidonate metabolites biosynthesis: 1, 0
- D-Arginine and D-ornithine metabolism: 1, 0
- lactose degradation II: 1, 0
- poly(ribitol phosphate) wall teichoic acid biosynthesis I (B. subtilis): 1, 0
- Butirosin and neomycin biosynthesis: 1, 0
- Xylene degradation: 1, 0
- Biosynthesis of vancomycin group antibiotics: 1, 0
- Carotenoid biosynthesis: 1, 0
- Metabolism of xenobiotics by cytochrome P450: 1, 0
- colanic acid building blocks biosynthesis: 1, 0
- kojibiose degradation: 1, 0
- oxalate degradation II: 1, 0
- long-chain fatty acid activation: 1, 0
- Glycosphingolipid biosynthesis - ganglio series: 1, 0
- Lipopolysaccharide biosynthesis: 1, 0
- Penicillin and cephalosporin biosynthesis: 1, 0
- UREA CYCLE: 1, 0
- vancomycin resistance I: 1, 0
- Biosynthesis of unsaturated fatty acids: 1, 0
- Tropane, piperidine and pyridine alkaloid biosynthesis: 1, 0
- enterobacterial common antigen biosynthesis: 1, 0
- superpathway of cytosolic glycolysis (plants), pyruvate dehydrogenase and TCA cycle: 1, 0
- superpathway of fatty acid biosynthesis II (plant): 1, 0
- spermine and spermidine degradation I: 1, 0
- superpathway of phospholipid biosynthesis I (bacteria): 1, 0
- Flavone and flavonol biosynthesis: 1, 0
- 1,5-anhydrofructose degradation: 1, 0
- Retinol metabolism: 1, 0
- sulfide oxidation III (persulfide dioxygenase): 1, 0
- ATP biosynthesis: 1, 0
- L-leucine degradation I: 1, 0

Biomass reaction Biomass_Bacteria: 54.613 H2O + 59.98 ATP + 0.001787 NAD + 4.5e-05 NADH + 0.000335 NADPH + 0.000112 NADP + 0.000168 CoA + 0.01128 NH3 + 0.000223 FAD + 0.000223 Pyridoxal phosphate + 0.000223 S-Adenosyl-L-methionine + 0.000279 Acetyl-CoA + 0.2557 L-Glutamate + 0.000223 Heme + 0.003008 Mn2+ + 0.5953 Glycine + 0.003008 Zn2+ + 0.4991 L-Alanine + 0.2091 GTP + 0.3334 L-Lysine + 0.2342 L-Aspartate + 0.000223 GSH + 0.00376 Sulfate + 0.2874 L-Arginine + 0.1298 CTP + 0.2557 L-Glutamine + 0.2097 L-Serine + 0.000223 TPP + 0.003008 Cu2+ + 0.1493 L-Methionine + 0.1401 UTP + 0.004512 Ca2+ + 0.05523 L-Tryptophan + 0.18 L-Phenylalanine + 0.134 L-Tyrosine + 3.1e-05 Malonyl-CoA + 9.8e-05 Succinyl-CoA + 0.08899 L-Cysteine + 0.000223 Tetrahydrofolate + 0.004512 Cl- + 0.4378 L-Leucine + 0.02481 dATP + 0.03327 Putrescine + 0.0921 L-Histidine + 0.000223 5-10-Methylenetetrahydrofolate + 0.2148 L-Proline + 0.2342 L-Asparagine + 0.003008 Co2+ + 0.4119 L-Valine + 0.2465 L-Threonine + 0.000223 10-Formyltetrahydrofolate + 0.000223 Chorismate + 0.000223 Riboflavin + 0.02561 dGTP + 0.007519 Mg + 0.006744 Spermidine + 0.2823 L-Isoleucine + 0.000223 5-Methyltetrahydrofolate + 0.02561 dCTP + 0.02481 TTP + 0.000223 Siroheme + 5.5e-05 Bactoprenyl diphosphate + 0.006767 Fe2+ + 0.006767 fe3 + 0.001345 two linked disacharide tripeptide murein units (uncrosslinked, middle of chain) + 0.000605 two disacharide linked murein units, tripeptide crosslinked tetrapeptide (A2pm->D-ala) (middle of chain) + 0.005381 two linked disacharide tetrapeptide murein units (uncrosslinked, middle of chain) + 0.005448 two disacharide linked murein units, tetrapeptide corsslinked tetrapeptide (A2pm->D-ala) (middle of chain) + 0.000673 three disacharide linked murein units (tetrapeptide crosslinked tetrapeptide (A2pm->D-ala) & tetrapeptide corsslinked tetrapeptide (A2pm->D-ala)) (middle of chain) => 59.81 ADP + 58.8062 Phosphate + 0.7498 PPi + 59.81 H+ + Biomass